Urea degradation in Eragrostis curvula

Class: Nitrogen metabolism. Proteins placed by automatic annotation (unreviewed entries).

Sub-pathway: CO(2) and NH(3) from urea (urease route)
Step 1 of 1: urease (EC 3.5.1.5). Genes: EJB05_28197 (A0A5J9UPK4)
  urea + 2 H2O + H(+) = hydrogencarbonate + 2 NH4(+) [RHEA:20557]
